Organism: Pseudidiomarina indica. Proteins placed by automatic annotation (unreviewed entries).

Sub-pathway: 3-deoxy-D-manno-octulosonate from D-ribulose 5-phosphate
Step 2 of 3: 3-deoxy-8-phosphooctulonate synthase (EC 2.5.1.55). Genes: kdsA (SAMN02927930_01082, A0A1G6C5Z6)
  D-arabinose 5-phosphate + phosphoenolpyruvate + H2O = 3-deoxy-alpha-D-manno-2-octulosonate-8-phosphate + phosphate [RHEA:14053]

Pathway: 3-deoxy-D-manno-octulosonate biosynthesis (carbohydrate biosynthesis) in Pseudidiomarina indica.
